L-valine biosynthesis in Aeromonas cavernicola

Class: Amino-acid biosynthesis. Proteins placed by automatic annotation (unreviewed entries).

Sub-pathway: L-valine from pyruvate
Step 1 of 4: acetolactate synthase (EC 2.2.1.6). Genes: CUC53_14415 (A0A2H9U2B4), CUC53_11755 (A0A2H9U3J1), CUC53_11745 (A0A2H9U3K9)
  2 pyruvate + H(+) = (2S)-2-acetolactate + CO2 [RHEA:25249]
Step 2 of 4: ketol-acid reductoisomerase (NADP(+)) (EC 1.1.1.86); ketol-acid reductoisomerase [NAD(P)(+)] (EC 1.1.1.383). Genes: ilvC (CUC53_05920, A0A2H9U6L4)
  (2R)-2,3-dihydroxy-3-methylbutanoate + NADP(+) = (2S)-2-acetolactate + NADPH + H(+) [RHEA:22068]
  (2R,3R)-2,3-dihydroxy-3-methylpentanoate + NADP(+) = (S)-2-ethyl-2-hydroxy-3-oxobutanoate + NADPH + H(+) [RHEA:13493]
Step 3 of 4: dihydroxy-acid dehydratase (EC 4.2.1.9). Genes: ilvD (CUC53_14400, A0A2H9U235)
  (2R,3R)-2,3-dihydroxy-3-methylpentanoate = (S)-3-methyl-2-oxopentanoate + H2O [RHEA:27694]
  (2R)-2,3-dihydroxy-3-methylbutanoate = 3-methyl-2-oxobutanoate + H2O [RHEA:24809]
Step 4 of 4: branched-chain-amino-acid transaminase (EC 2.6.1.42). Genes: ilvE (CUC53_14405, A0A2H9U1Z6)
  L-leucine + 2-oxoglutarate = 4-methyl-2-oxopentanoate + L-glutamate [RHEA:18321]
  L-valine + 2-oxoglutarate = 3-methyl-2-oxobutanoate + L-glutamate [RHEA:24813]
  L-isoleucine + 2-oxoglutarate = (S)-3-methyl-2-oxopentanoate + L-glutamate [RHEA:24801]
